A KEGG organism pathway
Organism: Brucella vulpis (Prokaryotes > Bacteria > Alphaproteobacteria > Brucella)
The steps and any description are KEGG's general ones. This genome's genes are matched to them by orthology.

## Genes
BF3285c1_0902: RNA-binding S1 domain-containing protein [K02945]
rpsB (BF3285c1_1973): 30S ribosomal protein S2 [K02967]
rpsC (BF3285c1_2039): 30S ribosomal protein S3 [K02982]
rpsD (BF3285c1_1613): 30S ribosomal protein S4 [K02986]
rpsE (BF3285c1_2028): 30S ribosomal protein S5 [K02988]
rpsF (BF3285c1_1349): 30S ribosomal protein S6 [K02990]
rpsG (BF3285c1_2049): 30S ribosomal protein S7 [K02992]
rpsH (BF3285c1_2031): 30S ribosomal protein S8 [K02994]
rpsI (BF3285c1_1579): 30S ribosomal protein S9 [K02996]
rpsJ (BF3285c1_2046): 30S ribosomal protein S10 [K02946]
rpsK (BF3285c1_2022): 30S ribosomal protein S11 [K02948]
rpsL (BF3285c1_2050): 30S ribosomal protein S12 [K02950]
rpsM (BF3285c1_2023): 30S ribosomal protein S13 [K02952]
rpsN (BF3285c1_2032): 30S ribosomal protein S14 [K02954]
rpsO (BF3285c1_0854): 30S ribosomal protein S15 [K02956]
rpsP (BF3285c1_1046): 30S ribosomal protein S16 [K02959]
rpsQ (BF3285c1_2036): 30S ribosomal protein S17 [K02961]
rpsR (BF3285c1_1348): 30S ribosomal protein S18 [K02963]
rpsS (BF3285c1_2041): 30S ribosomal protein S19 [K02965]
rpsT (BF3285c1_0873): 30S ribosomal protein S20 [K02968]
rpsU (BF3285c2_0495): 30S ribosomal protein S21 [K02970]
rplA (BF3285c1_2056): 50S ribosomal protein L1 [K02863]
rplB (BF3285c1_2042): 50S ribosomal protein L2 [K02886]
rplC (BF3285c1_2045): 50S ribosomal protein L3 [K02906]
rplD (BF3285c1_2044): 50S ribosomal protein L4 [K02926]
rplE (BF3285c1_2033): 50S ribosomal protein L5 [K02931]
rplF (BF3285c1_2030): 50S ribosomal protein L6 [K02933]
rplL (BF3285c1_2054): 50S ribosomal protein L7/L12 [K02935]
rplI (BF3285c1_1346): 50S ribosomal protein L9 [K02939]
rplJ (BF3285c1_2055): 50S ribosomal protein L10 [K02864]
rplK (BF3285c1_2057): 50S ribosomal protein L11 [K02867]
rplM (BF3285c1_1580): 50S ribosomal protein L13 [K02871]
rplN (BF3285c1_2035): 50S ribosomal protein L14 [K02874]
rplO (BF3285c1_2026): 50S ribosomal protein L15 [K02876]
rplP (BF3285c1_2038): 50S ribosomal protein L16 [K02878]
rplQ (BF3285c1_2020): 50S ribosomal protein L17 [K02879]
rplR (BF3285c1_2029): 50S ribosomal protein L18 [K02881]
rplS (BF3285c1_0596): 50S ribosomal protein L19 [K02884]
rplT (BF3285c1_0808): 50S ribosomal protein L20 [K02887]
rplU (BF3285c1_1022): 50S ribosomal protein L21 [K02888]
rplV (BF3285c1_2040): 50S ribosomal protein L22 [K02890]
rplW (BF3285c1_2043): 50S ribosomal protein L23 [K02892]
rplX (BF3285c1_2034): 50S ribosomal protein L24 [K02895]
BF3285c1_1412: 50S ribosomal protein L25 [K02897]
rpmA (BF3285c1_1023): 50S ribosomal protein L27 [K02899]
rpmB (BF3285c1_0704): 50S ribosomal protein L28 [K02902]
rpmC (BF3285c1_2037): 50S ribosomal protein L29 [K02904]
rpmD (BF3285c1_2027): 50S ribosomal protein L30 [K02907]
rpmE (BF3285c1_1145): 50S ribosomal protein L31 [K02909]
rpmF (BF3285c1_1091): 50S ribosomal protein L32 [K02911]
rpmG (BF3285c2_0143): 50S ribosomal protein L33 [K02913]
rpmI (BF3285c1_0807): 50S ribosomal protein L35 [K02916]
rpmJ (BF3285c1_1116): 50S ribosomal protein L36 [K02919]
BF3285c1_1006: 16S ribosomal RNA [K01977]
BF3285c1_1218: 16S ribosomal RNA [K01977]
BF3285c2_0629: 16S ribosomal RNA [K01977]
BF3285c2_0626: 23S ribosomal RNA [K01980]
BF3285c1_1009: 23S ribosomal RNA [K01980]
BF3285c1_1221: 23S ribosomal RNA [K01980]
BF3285c1_1010: 5S ribosomal RNA [K01985]
BF3285c2_0625: 5S ribosomal RNA [K01985]
BF3285c1_1222: 5S ribosomal RNA [K01985]

This pathway is Ribosome - Brucella vulpis.
KEGG pathway bvl03010
Class: Genetic Information Processing > Translation
